L-histidine biosynthesis in Rothia aeria

Class: Amino-acid biosynthesis. Proteins placed by automatic annotation (unreviewed entries).

Sub-pathway: L-histidine from 5-phospho-alpha-D-ribose 1-diphosphate
Step 4 of 9: 1-(5-phosphoribosyl)-5-[(5-phosphoribosylamino)methylideneamino]imidazole-4-carboxamide isomerase (EC 5.3.1.16). Genes: hisA (RA11412_1292, A0A2Z5QZ60)
  1-(5-phospho-beta-D-ribosyl)-5-[(5-phospho-beta-D-ribosylamino)methylideneamino]imidazole-4-carboxamide = 5-[(5-phospho-1-deoxy-D-ribulos-1-ylimino)methylamino]-1-(5-phospho-beta-D-ribosyl)imidazole-4-carboxamide [RHEA:15469]
